Organism: Duncaniella muris. Proteins placed by automatic annotation (unreviewed entries).

Sub-pathway: glycerone phosphate from L-rhamnose
Step 1 of 3: L-rhamnose isomerase (EC 5.3.1.14). Genes: rhaA (C5O23_10495, A0A2V1INX1)
  L-rhamnopyranose = L-rhamnulose [RHEA:23160]

Pathway: L-rhamnose degradation (carbohydrate degradation) in Duncaniella muris.
